Organism: Oryza sativa Japonica Group
Source: MapMan bin assignment (MapMan store resource 541)

Genes assigned to this bin (1):
- LOC4328220 (L-aspartate oxidase, chloroplastic-like)

MapMan bin: Coenzyme metabolism > NAD/NADP biosynthesis > de-novo pathway > aspartate oxidase
Identifier: 7.9.1.1
Parent bin: Coenzyme metabolism > NAD/NADP biosynthesis > de-novo pathway
